Valine, leucine and isoleucine degradation - Wohlfahrtiimonas chitiniclastica
KEGG pathway wcn00280
Organism: Wohlfahrtiimonas chitiniclastica (Prokaryotes > Bacteria > other Gammaproteobacteria > Wohlfahrtiimonas)
The steps and any description are KEGG's general ones. This genome's genes are matched to them by orthology.
Class: Metabolism > Amino acid metabolism

## Reactions
* L-Leucine <=> 4-Methyl-2-oxopentanoate. L-Leucine + 2-Oxoglutarate <=> 4-Methyl-2-oxopentanoate + L-Glutamate (R01090, EC 2.6.1.42). Catalysed by branched-chain amino acid aminotransferase: PE074_07585.
* Enzyme N6-(dihydrolipoyl)lysine => Enzyme N6-(lipoyl)lysine. Enzyme N6-(dihydrolipoyl)lysine + NAD+ <=> Enzyme N6-(lipoyl)lysine + NADH + H+ (R07618, EC 1.8.1.4). Catalysed by dihydrolipoyl dehydrogenase: lpdA (PE074_04260), lpdA (PE074_08515).
* (S)-Methylmalonate semialdehyde => Methylmalonate. (S)-Methylmalonate semialdehyde + NAD+ + H2O <=> Methylmalonate + NADH + H+ (R03869, EC 1.2.1.3). Catalysed by aldehyde dehydrogenase (NAD+): PE074_02750.
* L-Valine <=> 3-Methyl-2-oxobutanoic acid. L-Valine + 2-Oxoglutarate <=> 3-Methyl-2-oxobutanoic acid + L-Glutamate (R01214, EC 2.6.1.42). Catalysed by branched-chain amino acid aminotransferase: PE074_07585.
* L-Isoleucine <=> (S)-3-Methyl-2-oxopentanoic acid. L-Isoleucine + 2-Oxoglutarate <=> (S)-3-Methyl-2-oxopentanoic acid + L-Glutamate (R02199, EC 2.6.1.42). Catalysed by branched-chain amino acid aminotransferase: PE074_07585.
* L-3-Aminoisobutanoate <=> (S)-Methylmalonate semialdehyde. L-3-Aminoisobutanoate + 2-Oxoglutarate <=> (S)-Methylmalonate semialdehyde + L-Glutamate (R04188, EC 2.6.1.22). Catalysed by 4-aminobutyrate aminotransferase / (S)-3-amino-2-methylpropionate transaminase / 5-aminovalerate transaminase: PE074_00910, gabT (PE074_01990), gabT (PE074_08035).
